Organism: Capra hircus. Proteins placed by automatic annotation (unreviewed entries).

Sub-pathway: CTP from cytidine
Step 1 of 3: uridine/cytidine kinase (EC 2.7.1.48). Genes: UCK1 (A0A452E6I6)
  uridine + ATP = UMP + ADP + H(+) [RHEA:16825]
  cytidine + ATP = CMP + ADP + H(+) [RHEA:24674]
Step 1 of 3: uridine/cytidine kinase (EC 2.7.1.48). Genes: UCKL1 (A0A452EQ29), UCK2 (A0A452FUW7)
  cytidine + ATP = CMP + ADP + H(+) [RHEA:24674]
  uridine + ATP = UMP + ADP + H(+) [RHEA:16825]

Pathway: CTP biosynthesis via salvage pathway (pyrimidine metabolism) in Capra hircus.
